Translation factors in Swingsia samuiensis AH83

Genome GCF_006542355.1 (Alphaproteobacteria); 10 of 21 orthologous groups present.

- TufA, Translation elongation factor EF-Tu, a GTPase (COG0050): E3D00_RS02015 (WP_141459484.1, 396 aa)
- Pth, Peptidyl-tRNA hydrolase (COG0193; EC 3.1.1.29): E3D00_RS04825 (WP_141460441.1, 189 aa)
  an N-acyl-L-alpha-aminoacyl-tRNA + H2O = an N-acyl-L-amino acid + a tRNA + H(+)
- PrfA, Protein chain release factor RF1 (COG0216): E3D00_RS00175 (WP_141462306.1, 353 aa)
- Efp, Translation elongation factor P (EF-P)/translation initiation factor 5A (eIF-5A) (COG0231): E3D00_RS01330 (WP_141459242.1, 188 aa)
- Tsf, Translation elongation factor EF-Ts (COG0264): E3D00_RS00380 (WP_141458918.1, 302 aa)
- InfC, Translation initiation factor IF-3 (COG0290): E3D00_RS05305 (WP_141460602.1, 173 aa)
- FusA, Translation elongation factor EF-G, a GTPase (COG0480): E3D00_RS00530 (WP_141458979.1, 700 aa)
- InfB, Translation initiation factor IF-2, a GTPase (COG0532): E3D00_RS02365 (WP_141459606.1, 933 aa)
- PrfB, Protein chain release factor PrfB (COG1186): E3D00_RS03405 (WP_141459946.1, 376 aa)
- PrfC, Peptide chain release factor RF-3 (COG4108): E3D00_RS07915 (WP_141461495.1, 516 aa)
Not found in this genome: SUI1 (COG0023), InfA (COG0361), SUI2 (COG1093), GCD2 (COG1184), eRF1 (COG1503), GCD7 (COG1601), TIF6 (COG1976), EFB1 (COG2092), SelB (COG3276), TEF1 (COG5256), GCD11 (COG5257)
